Sec pathway in Agarivorans gilvus WH0801

Genome GCF_001420915.1 (Gammaproteobacteria); 7 of 9 orthologous groups present.

- SecA, Preprotein translocase subunit SecA (COG0653): AR383_RS08780 (WP_055732792.1, 905 aa)
- SecB, Preprotein translocase subunit SecB (COG1952): AR383_RS09990 (WP_055732994.1, 158 aa)
- SecE, Preprotein translocase subunit SecE (COG0690): AR383_RS09745 (WP_055732959.1, 125 aa)
- SecG, Protein translocase subunit SecG (COG1314): AR383_RS06705 (WP_055732435.1, 114 aa)
- SecY, Preprotein translocase subunit SecY (COG0201): AR383_RS15220 (WP_055733903.1, 441 aa)
- Srp, Signal recognition particle GTPase Srp/Ffh (COG0541): AR383_RS06055 (WP_055732331.1, 462 aa)
- YidC, Membrane protein insertase Oxa1/YidC/SpoIIIJ (COG0706): AR383_RS12790 (WP_055733488.1, 546 aa)
Not found in this genome: FtsY (COG0552), Oxa1 (COG1422)
